Organism: Zoysia japonica

Inferred computationally, by protein orthology, from the curated rice pathway; names of forms and residue numbers follow that pathway's proteins.

Steps, following the curated links (steps without a link are placed after those that make their inputs):

Step 1: 4,4-dimethyl-5alpha-cholesta-8,24-dien-3-beta-ol+NAD(P)H+O2->4alpha-hydroxymethyl-4beta-methyl-5alpha-cholesta-8,24-dien-3beta-ol+NAD(P)++H2O
Equation: 4,4-dimethyl-5alpha-cholesta-8,24-dien-3-beta-ol + NAD(P)H + O2 → 4alpha-hydroxymethyl-4beta-methyl-5alpha-cholesta-8,24-dien-3beta-ol + NAD(P)+ + H2O
Compartment: cytosol
Where:
  NAD(P)H = any of NADH, NADPH
  NAD(P)+ = any of NAD+, NADP+
Followed by: step 2

Step 2: 4alpha-hydroxymethyl-4beta-methyl-5alpha-cholesta-8,24-dien-3beta-ol+NAD(P)H+O2->4alpha-formyl-4beta-methyl-5alpha-cholesta-8,24-dien-3beta-ol+NAD(P)++H2O
Equation: 4alpha-hydroxymethyl-4beta-methyl-5alpha-cholesta-8,24-dien-3beta-ol + O2 + NAD(P)H → 4alpha-formyl-4beta-methyl-5alpha-cholesta-8,24-dien-3beta-ol + NAD(P)+ + 2 H2O
Compartment: cytosol
Followed by: step 3

Step 3: 4alpha-formyl-4beta-methyl-5alpha-cholesta-8,24-dien-3beta-ol+NAD(P)H+O2->4alpha-carboxy-4beta-methyl-5alpha-cholesta-8,24-dien-3beta-ol+NAD(P)++H2O
Equation: 4alpha-formyl-4beta-methyl-5alpha-cholesta-8,24-dien-3beta-ol + NAD(P)H + O2 → 4alpha-carboxy-4beta-methyl-5alpha-cholesta-8,24-dien-3beta-ol + NAD(P)+ + H2O
Compartment: cytosol
Catalysed by: Homologues of fatty acid hydroxylase (LOC_OS11G48020.1), C-4 methylsterol oxidase activity (EC 1.14.18.9)
Where:
  Homologues of fatty acid hydroxylase (LOC_OS11G48020.1) = any of Zjn_sc00008.1.g04870.1.sm.mk, Zjn_sc00788.1.g00010.1.sm.mkhc, Zjn_sc00016.1.g06870.1.sm.mkhc, Zjn_sc00096.1.g00130.1.sm.mkhc

Step 4: 4-alpha-methyl zymosterol+NAD(P)H+O2->4alpha-hydroxymethyl-5alpha-cholesta-8,24-dien-3beta-ol+NAD(P)++H2O
Equation: 4-alpha-methyl zymosterol + NAD(P)H + O2 → 4alpha-hydroxymethyl-5alpha-cholesta-8,24-dien-3beta-ol + NAD(P)+ + H2O
Compartment: cytosol
Followed by: step 5

Step 5: 4alpha-hydroxymethyl-5alpha-cholesta-8,24-dien-3beta-ol+NAD(P)H+O2->4alpha-formyl-5alpha-cholesta-8,24-dien-3beta-ol+NAD(P)++H2O
Equation: 4alpha-hydroxymethyl-5alpha-cholesta-8,24-dien-3beta-ol + NAD(P)H + O2 → 4alpha-formyl-5alpha-cholesta-8,24-dien-3beta-ol + NAD(P)+ + 2 H2O
Compartment: cytosol
Followed by: step 6

Step 6: 4alpha-formyl-5alpha-cholesta-8,24-dien-3beta-ol+NAD(P)H+O2->4alpha-carboxy-5alpha-cholesta-8,24-dien-3beta-ol+NAD(P)++H2O
Equation: 4alpha-formyl-5alpha-cholesta-8,24-dien-3beta-ol + NAD(P)H + O2 → 4alpha-carboxy-5alpha-cholesta-8,24-dien-3beta-ol + NAD(P)+ + H2O
Compartment: cytosol

Step 7: Farnesyl-diphosphate farnesyltransferase
Equation: FAPP → PPi + PSQPP
Compartment: cytosol
Catalysed by: Homologues of squalene synthetase (LOC_OS07G10130.1), obsolete farnesyl-diphosphate farnesyltransferase activity (EC 2.5.1.21)
Where:
  FAPP = 2-trans,6-trans-farnesyl diphosphate(3-)
  PSQPP = presqualene diphosphate
  Homologues of squalene synthetase (LOC_OS07G10130.1) = any of Zjn_sc00014.1.g07700.1.sm.mkhc, Zjn_sc00013.1.g07580.1.am.mkhc
Followed by: step 8

Step 8: presqualene diphosphate+NAD(P)H->squalene+NAD(P)++diphosphate
Equation: PSQPP + NAD(P)H → SQNE + NAD(P)+ + PPi
Compartment: cytosol
Catalysed by: Homologues of squalene synthetase (LOC_OS07G10130.1), obsolete farnesyl-diphosphate farnesyltransferase activity (EC 2.5.1.21)
Where:
  SQNE = squalene

Step 9: zymosterol->5alpha-cholesta-7,24-dien-3beta-ol
Equation: ZSOL → 5alpha-cholesta-7,24-dien-3beta-ol
Compartment: cytosol
Catalysed by: Zjn_sc00005.1.g08410.1.sm.mkhc, cholestenol delta-isomerase activity (EC 5.3.3.5)
Where:
  ZSOL = zymosterol

Members (7): Zjn_sc00005.1.g08410.1.sm.mkhc, Zjn_sc00008.1.g04870.1.sm.mk, Zjn_sc00013.1.g07580.1.am.mkhc, Zjn_sc00014.1.g07700.1.sm.mkhc, Zjn_sc00016.1.g06870.1.sm.mkhc, Zjn_sc00096.1.g00130.1.sm.mkhc, Zjn_sc00788.1.g00010.1.sm.mkhc

These steps make up the pathway: Cholesterol biosynthesis I
Plant Reactome R-ZJA-1119559; GO: obsolete cholesterol biosynthetic process via lathosterol (GO:0033490)

Parent pathway: Fatty acid and lipid metabolism